Pathway: Glycolysis / Gluconeogenesis - Petrotoga mobilis
KEGG pathway pmo00010
Organism: Petrotoga mobilis (Prokaryotes > Bacteria > Thermotogota > Petrotoga)
Genes are placed on KEGG's reference pathway by orthology. The organism may not use every step.
Class: Metabolism > Carbohydrate metabolism

Glycolysis is the process of converting glucose into pyruvate and generating small amounts of ATP (energy) and NADH (reducing power). It is a central pathway that produces important precursor metabolites: six-carbon compounds of glucose-6P and fructose-6P and three-carbon compounds of glycerone-P, glyceraldehyde-3P, glycerate-3P, phosphoenolpyruvate, and pyruvate. Acetyl-CoA, another important precursor metabolite, is produced by oxidative decarboxylation of pyruvate. When the enzyme genes of this pathway are examined in completely sequenced genomes, the reaction steps of three-carbon compounds from glycerone-P to pyruvate form a conserved core module, which is found in almost all organisms and which sometimes contains operon structures in bacterial genomes. Gluconeogenesis is a synthesis pathway of glucose from noncarbohydrate precursors. It is essentially a reversal of glycolysis with minor variations of alternative paths.

Glycolysis (Embden-Meyerhof pathway), glucose => pyruvate (module M00001, complete in this genome):
(1) alpha-D-Glucose => alpha-D-Glucose 6-phosphate. ATP + alpha-D-Glucose <=> ADP + alpha-D-Glucose 6-phosphate (R01786, EC 2.7.1.2). Catalysed by glucokinase: Pmob_0466, Pmob_1217.
(2) alpha-D-Glucose 6-phosphate <=> D-Fructose 6-phosphate (R13199, EC 5.3.1.9). Catalysed by glucose-6-phosphate isomerase: Pmob_1066.
(3) D-Fructose 6-phosphate => D-Fructose 1,6-bisphosphate. ATP + D-Fructose 6-phosphate <=> ADP + D-Fructose 1,6-bisphosphate (R00756, EC 2.7.1.11). Catalysed by 6-phosphofructokinase 1: Pmob_1916; 6-phosphofructokinase 2: Pmob_1788; ATP-dependent phosphofructokinase / diphosphate-dependent phosphofructokinase: Pmob_1767, Pmob_0993.
(4) D-Fructose 1,6-bisphosphate <=> Glycerone phosphate + D-Glyceraldehyde 3-phosphate (R01068, EC 4.1.2.13). Catalysed by fructose 1,6-bisphosphate aldolase/phosphatase: Pmob_1538; fructose-bisphosphate aldolase, class II: Pmob_0646.
(5) Glycerone phosphate <=> D-Glyceraldehyde 3-phosphate. D-Glyceraldehyde 3-phosphate <=> Glycerone phosphate (R01015, EC 5.3.1.1). Catalysed by triosephosphate isomerase (TIM): Pmob_1444.
(6) D-Glyceraldehyde 3-phosphate <=> 3-Phospho-D-glyceroyl phosphate. D-Glyceraldehyde 3-phosphate + Orthophosphate + NAD+ <=> 3-Phospho-D-glyceroyl phosphate + NADH + H+ (R01061, EC 1.2.1.12). Catalysed by glyceraldehyde 3-phosphate dehydrogenase (phosphorylating): Pmob_1445.
(7) 3-Phospho-D-glyceroyl phosphate <=> 3-Phospho-D-glycerate. ATP + 3-Phospho-D-glycerate <=> ADP + 3-Phospho-D-glyceroyl phosphate (R01512, EC 2.7.2.3). Catalysed by phosphoglycerate kinase: Pmob_1444.
(8) 3-Phospho-D-glycerate <=> 2-Phospho-D-glycerate. 2-Phospho-D-glycerate <=> 3-Phospho-D-glycerate (R01518, EC 5.4.2.12). Catalysed by 2,3-bisphosphoglycerate-independent phosphoglycerate mutase: Pmob_0139.
(9) 2-Phospho-D-glycerate <=> Phosphoenolpyruvate. 2-Phospho-D-glycerate <=> Phosphoenolpyruvate + H2O (R00658, EC 4.2.1.11). Catalysed by enolase 1/2/3: Pmob_1722.
(10) Phosphoenolpyruvate => Pyruvate. ATP + Pyruvate <=> ADP + Phosphoenolpyruvate (R00200, EC 2.7.1.40). Catalysed by pyruvate kinase: Pmob_1917.

Further reactions:
  D-Fructose 1,6-bisphosphate => D-Fructose 6-phosphate. D-Fructose 1,6-bisphosphate + H2O <=> D-Fructose 6-phosphate + Orthophosphate (R00762, EC 3.1.3.11). Catalysed by fructose 1,6-bisphosphate aldolase/phosphatase: Pmob_1538; fructose-1,6-bisphosphatase II: Pmob_0740.
  Pyruvate <=> Acetyl-CoA. 2 Reduced ferredoxin + Acetyl-CoA + CO2 + 2 H+ <=> 2 Oxidized ferredoxin + Pyruvate + CoA (R01196, EC 1.2.7.1, 1.2.7.11). Catalysed by pyruvate ferredoxin oxidoreductase alpha subunit: Pmob_0585; pyruvate ferredoxin oxidoreductase beta subunit: Pmob_0584; pyruvate ferredoxin oxidoreductase delta subunit: Pmob_0586; pyruvate ferredoxin oxidoreductase gamma subunit: Pmob_0587; 2-oxoglutarate/2-oxoacid ferredoxin oxidoreductase subunit alpha: Pmob_1475, Pmob_1668, Pmob_0458; 2-oxoglutarate/2-oxoacid ferredoxin oxidoreductase subunit beta: Pmob_1476, Pmob_0203, Pmob_0459.
  Enzyme N6-(dihydrolipoyl)lysine <=> Enzyme N6-(lipoyl)lysine. Enzyme N6-(dihydrolipoyl)lysine + NAD+ <=> Enzyme N6-(lipoyl)lysine + NADH + H+ (R07618, EC 1.8.1.4). Catalysed by dihydrolipoyl dehydrogenase: Pmob_0839.
  alpha-D-Glucose <=> beta-D-Glucose (R01602, EC 5.1.3.3). Catalysed by aldose 1-epimerase: Pmob_1182.
  beta-D-Glucose => beta-D-Glucose 6-phosphate. ATP + beta-D-Glucose <=> ADP + beta-D-Glucose 6-phosphate (R01600, EC 2.7.1.2). Catalysed by glucokinase: Pmob_0466, Pmob_1217.
  alpha-D-Glucose 6-phosphate <=> beta-D-Glucose 6-phosphate (R02739, EC 5.3.1.9). Catalysed by glucose-6-phosphate isomerase: Pmob_1066.
  alpha-D-Glucose 6-phosphate <=> beta-D-Fructose 6-phosphate (R02740, EC 5.3.1.9). Catalysed by glucose-6-phosphate isomerase: Pmob_1066.
  D-Fructose 6-phosphate <=> D-Fructose 1,6-bisphosphate. Diphosphate + D-Fructose 6-phosphate <=> Orthophosphate + D-Fructose 1,6-bisphosphate (R00764, EC 2.7.1.90). Catalysed by ATP-dependent phosphofructokinase / diphosphate-dependent phosphofructokinase: Pmob_1767, Pmob_0993.
  Pyruvate <=> Phosphoenolpyruvate. ATP + Pyruvate + Orthophosphate <=> AMP + Phosphoenolpyruvate + Diphosphate (R00206, EC 2.7.9.1). Catalysed by pyruvate, orthophosphate dikinase: Pmob_0317.
  (S)-Lactate <=> Pyruvate. (S)-Lactate + NAD+ <=> Pyruvate + NADH + H+ (R00703, EC 1.1.1.27). Catalysed by L-lactate dehydrogenase: Pmob_1893.
  D-Glucose 1-phosphate <=> alpha-D-Glucose 6-phosphate (R00959, EC 5.4.2.2). Catalysed by phosphoglucomutase: Pmob_1761, Pmob_1857.

Compounds on the reference map, across all species:
Pyruvate; Acetyl-CoA; D-Glucose; Acetate; Oxaloacetate; Thiamin diphosphate; Phosphoenolpyruvate; Acetaldehyde; D-Fructose 6-phosphate; D-Glucose 1-phosphate; Glycerone phosphate; D-Glyceraldehyde 3-phosphate; (S)-Lactate; 3-Phospho-D-glycerate; beta-D-Glucose; 3-Phospho-D-glyceroyl phosphate; alpha-D-Glucose; D-Fructose 1,6-bisphosphate; Ethanol; 2-Phospho-D-glycerate; alpha-D-Glucose 6-phosphate; 2,3-Bisphospho-D-glycerate; beta-D-Glucose 6-phosphate; Salicin; 2-(alpha-Hydroxyethyl)thiamine diphosphate; Arbutin; Arbutin 6-phosphate; Salicin 6-phosphate; Enzyme N6-(lipoyl)lysine; Enzyme N6-(dihydrolipoyl)lysine; [Dihydrolipoyllysine-residue acetyltransferase] S-acetyldihydrolipoyllysine

Modules complete in this genome:
  Glycolysis, core module involving three-carbon compounds (M00002)
  Glycolysis (Embden-Meyerhof pathway), glucose => pyruvate (M00001)
  Pyruvate oxidation, pyruvate => acetyl-CoA (M00307)

Related pathways:
  Citrate cycle (TCA cycle); Pentose phosphate pathway; Starch and sucrose metabolism; Pyruvate metabolism; Propanoate metabolism; Carbon fixation by Calvin cycle
